Type IV secretion system in Neorhizobium galegae bv. orientalis HAMBI 540

Genome GCF_000731315.1 (Alphaproteobacteria); 1 of 18 orthologous groups present.

- VirJ, Type IV secretion/DNA transfer system protein VirJ (COG3946): RG540_RS03450 (WP_038584579.1, 452 aa), RG540_RS19240 (WP_038591240.1, 456 aa)
Not found in this genome: VirB1 (COG6031), VirB2 (COG3838), VirB3 (COG3702), VirB4 (COG3451), VirB5 (COG6032), VirB6 (COG3704), VirB7 (COG6033), VirB8 (COG3736), VirB9 (COG3504), VirB10 (COG2948), VirB11 (COG0630), VirD2 (COG3843), VirD4 (COG3505), TraF (COG4959), TrbD (COG5268), TrbF (COG3701), TrbL (COG3846)
